Protein lipoylation via exogenous pathway in Mariniphaga anaerophila

Class: Protein modification. Proteins placed by automatic annotation (unreviewed entries).

Sub-pathway: protein N(6)-(lipoyl)lysine from lipoate
Step 1 of 2: lipoate--protein ligase (EC 6.3.1.20). Genes: SAMN05444274_10699 (A0A1M5CFD3)
  L-lysyl-[lipoyl-carrier protein] + (R)-lipoate + ATP = N(6)-[(R)-lipoyl]-L-lysyl-[lipoyl-carrier protein] + AMP + diphosphate + H(+) [RHEA:49288]
